Organism: Agrobacterium albertimagni AOL15. Proteins placed by automatic annotation (unreviewed entries).

Member: anhydro-N-acetylmuramic acid kinase (EC 2.7.1.170). Genes: anmK (QWE_22886, K2PX24)
  1,6-anhydro-N-acetyl-beta-muramate + ATP + H2O = N-acetyl-D-muramate 6-phosphate + ADP + H(+) [RHEA:24952]

Pathway: peptidoglycan recycling (cell wall biogenesis) in Agrobacterium albertimagni AOL15.
